One subsystem of EMBL GEMs Nocardioides insulae DSM 17944, a genome-scale metabolic model of Nocardioides insulae DSM 17944: 7 reactions and 5 genes.
The model file names no subsystems; reactions are grouped by the subsystem or pathway that their identifiers have in BiGG, VMH, KEGG or MetaCyc, so a group may be only a fragment of its pathway.

- CoA + H2O → 2 H+ + Pantetheine 4'-phosphate + Adenosine 3',5'-bisphosphate in the cytosol. Acyl Carrier Protein Synthase (EC 3.6.1.-), encoded by WP_051218026.1.
- 4-Amino-5-hydroxymethyl-2-methylpyrimidine + CTP → 4-Amino-2-methyl-5-phosphomethylpyrimidine + CDP + H+ in the cytosol. Hydroxymethylpyrimidine kinase (CTP), encoded by WP_051218493.1.
- 4-Amino-5-hydroxymethyl-2-methylpyrimidine + UTP → 4-Amino-2-methyl-5-phosphomethylpyrimidine + H+ + UDP in the cytosol. Hydroxymethylpyrimidine kinase (UTP), encoded by WP_051218493.1.
- 4-Amino-5-hydroxymethyl-2-methylpyrimidine + GTP → 4-Amino-2-methyl-5-phosphomethylpyrimidine + GDP + H+ in the cytosol. Hydroxymethylpyrimidine kinase (GTP), encoded by WP_051218493.1.
- 2-C-methyl-D-erythritol 2,4-cyclodiphosphate + H+ + Ferredoxin (reduced form 4:2) → 1-hydroxy-2-methyl-2-(E)-butenyl 4-diphosphate + H2O + Ferredoxin (oxidized form 4:2) in the cytosol. 2C-methyl-D-erythritol 2,4 cyclodiphosphate dehydratase, encoded by WP_036553806.1.
- D-4'-Phosphopantothenate + CTP + L-Cysteine → N-((R)-4-Phosphopantothenoyl)-L-cysteine + CDP + H+ + Phosphate in the cytosol. Phosphopantothenate-cysteine ligase (EC 6.3.2.5), encoded by WP_084652899.1.
- 3 FAD + Protoporphyrinogen IX → 3 FADH2 + Protoporphyrin in the cytosol. Protoporphyrinogen oxidase (anaerobic, FAD), encoded by WP_028659821.1.

Genes: WP_051218026.1, WP_051218493.1, WP_036553806.1, WP_084652899.1, WP_028659821.1

Subsystem: Vitamins and Cofactor Biosynthesis